# Mismatch repair - Nocardia otitidiscaviarum
KEGG pathway nod03430
Organism: Nocardia otitidiscaviarum (Prokaryotes > Bacteria > Actinomycetota > Nocardia)
Derived from the reference map by orthology, which does not show that the pathway is active here.
Class: Genetic Information Processing > Replication and repair

DNA mismatch repair (MMR) is a highly conserved biological pathway that plays a key role in maintaining genomic stability. MMR corrects DNA mismatches generated during DNA replication, thereby preventing mutations from becoming permanent in dividing cells. MMR also suppresses homologous recombination and was recently shown to play a role in DNA damage signaling. Defects in MMR are associated with genome-wide instability, predisposition to certain types of cancer including HNPCC, resistance to certain chemotherapeutic agents, and abnormalities in meiosis and sterility in mammalian systems. The Escherichia coli MMR pathway has been extensively studied and is well characterized. In E. coli, the mismatch-activated MutS-MutL-ATP complex licenses MutH to incise the nearest unmethylated GATC sequence. UvrD and an exonuclease generate a gap. This gap is filled by pol III and DNA ligase. The GATC sites are then methylated by Dam. Several human MMR proteins have been identified based on their homology to E. coli MMR proteins. These include human homologs of MutS and MutL. Although E. coli MutS and MutL proteins are homodimers, human MutS and MutL homologs are heterodimers. The role of hemimethylated dGATC sites as a signal for strand discrimination is not conserved from E. coli to human. Human MMR is presumed to be nick-directed in vivo, and is thought to discriminate daughter and template strands using a strand-specific nick.

## Genes
  FOH10_04150: ATP-dependent helicase [K03657; EC 5.6.2.4]
  FOH10_04175: ATP-dependent DNA helicase UvrD2 [K03657; EC 5.6.2.4]
  pcrA (FOH10_01105): DNA helicase PcrA [K03657; EC 5.6.2.4]
  FOH10_02545: exodeoxyribonuclease VII large subunit [K03601; EC 3.1.11.6]
  FOH10_02540: exodeoxyribonuclease VII small subunit [K03602; EC 3.1.11.6]
  FOH10_32230: single-stranded DNA-binding protein [K03111]
  FOH10_09170: single-stranded DNA-binding protein [K03111]
  FOH10_23210: single-stranded DNA-binding protein [K03111]
  dnaE (FOH10_08640): DNA polymerase III subunit alpha [K02337; EC 2.7.7.7]
  dnaE (FOH10_16620): DNA polymerase III subunit alpha [K02337; EC 2.7.7.7]
  FOH10_31520: DNA polymerase III subunit beta [K02338; EC 2.7.7.7]
  holA (FOH10_22495): DNA polymerase III subunit delta [K02340; EC 2.7.7.7]
  FOH10_29550: DNA polymerase III subunit delta' [K02341; EC 2.7.7.7]
  FOH10_08245: DEDD exonuclease domain-containing protein [K02342; EC 2.7.7.7]
  FOH10_07425: hypothetical protein [K02342; EC 2.7.7.7]
  ligA (FOH10_10470): NAD-dependent DNA ligase LigA [K01972; EC 6.5.1.2]
  ligA (FOH10_22010): NAD-dependent DNA ligase LigA [K01972; EC 6.5.1.2]
